# Benzoate degradation - Candidatus Puniceispirillum marinum
KEGG pathway apb00362
Organism: Candidatus Puniceispirillum marinum (Prokaryotes > Bacteria > Alphaproteobacteria > Puniceispirillum)
Derived from the reference map by orthology, which does not show that the pathway is active here.
Only part of this genome's gene assignments is listed here.
Class: Metabolism > Xenobiotics biodegradation and metabolism

Catechol ortho-cleavage, catechol => 3-oxoadipate (module M00568, partly present)
Step 1: Catechol => cis,cis-Muconate. Reaction R00817.
Step 2: cis,cis-Muconate <=> (S)-5-Oxo-2,5-dihydrofuran-2-acetate (R06989, EC 5.5.1.1). Catalysed by muconate cycloisomerase: SAR116_1527.
Step 3: (S)-5-Oxo-2,5-dihydrofuran-2-acetate <=> 2-Oxo-2,3-dihydrofuran-5-acetate. Reaction R06990.
Step 4: 2-Oxo-2,3-dihydrofuran-5-acetate => 3-Oxoadipate. 2-Oxo-2,3-dihydrofuran-5-acetate + H2O <=> 3-Oxoadipate (R02991, EC 3.1.1.24). Catalysed by 3-oxoadipate enol-lactonase: SAR116_1716.

Further reactions
* Cyclohexane-1-carboxylate => trans-4-Hydroxycyclohexanecarboxylate. Cyclohexane-1-carboxylate + 2 Reduced ferredoxin + Oxygen + 2 H+ <=> trans-4-Hydroxycyclohexanecarboxylate + 2 Oxidized ferredoxin + H2O (R13327, EC 1.14.15.40). Catalysed by 3-phenylpropionate/trans-cinnamate dioxygenase ferredoxin reductase component: SAR116_2170.
* 2-Carboxy-2,5-dihydro-5-oxofuran-2-acetate <=> 2-Oxo-2,3-dihydrofuran-5-acetate. 2-Carboxy-2,5-dihydro-5-oxofuran-2-acetate <=> 2-Oxo-2,3-dihydrofuran-5-acetate + CO2 (R03470, EC 4.1.1.44). Catalysed by 4-carboxymuconolactone decarboxylase: SAR116_1159.
* 3,4-Dihydroxybenzoate => 4-Carboxy-2-hydroxymuconate semialdehyde. 3,4-Dihydroxybenzoate + Oxygen <=> 4-Carboxy-2-hydroxymuconate semialdehyde (R01632, EC 1.13.11.8). Catalysed by protocatechuate 4,5-dioxygenase, alpha chain: SAR116_0935; protocatechuate 4,5-dioxygenase, beta chain: SAR116_0936.
* Parapyruvate => Pyruvate. Parapyruvate <=> 2 Pyruvate (R00008, EC 4.1.3.17). Catalysed by 4-hydroxy-4-methyl-2-oxoglutarate aldolase: SAR116_2161.
* 4-Hydroxybenzoate <=> 3,4-Dihydroxybenzoate. 4-Hydroxybenzoate + Oxygen + NADPH + H+ <=> 3,4-Dihydroxybenzoate + NADP+ + H2O (R01298, EC 1.14.13.2). Catalysed by p-hydroxybenzoate 3-monooxygenase: SAR116_0798.
* 3-Hydroxypimeloyl-CoA => 3-Oxopimeloyl-CoA. 3-Hydroxypimeloyl-CoA + NAD+ <=> 3-Oxopimeloyl-CoA + NADH + H+ (R05305, EC 1.1.1.35). Catalysed by 3-hydroxyacyl-CoA dehydrogenase / enoyl-CoA hydratase / 3-hydroxybutyryl-CoA epimerase: SAR116_0556.
* Glutaryl-CoA => Crotonoyl-CoA. Glutaryl-CoA + Electron-transferring flavoprotein <=> Crotonoyl-CoA + Reduced electron-transferring flavoprotein + CO2 (R02488, EC 1.3.8.6). Catalysed by glutaryl-CoA dehydrogenase: SAR116_1981.
* Crotonoyl-CoA => (S)-3-Hydroxybutanoyl-CoA. (S)-3-Hydroxybutanoyl-CoA <=> Crotonoyl-CoA + H2O (R03026, EC 4.2.1.17). Catalysed by 3-hydroxyacyl-CoA dehydrogenase / enoyl-CoA hydratase / 3-hydroxybutyryl-CoA epimerase: SAR116_0556.
* Acetoacetyl-CoA => Acetyl-CoA. 2 Acetyl-CoA <=> CoA + Acetoacetyl-CoA (R00238, EC 2.3.1.9). Catalysed by acetyl-CoA C-acetyltransferase: SAR116_0063.
* 2-Hydroxy-2-hydropyrone-4,6-dicarboxylate => 2-Pyrone-4,6-dicarboxylate. 2-Hydroxy-2-hydropyrone-4,6-dicarboxylate + NAD+ <=> 2-Pyrone-4,6-dicarboxylate + NADH + H+ (R04278, EC 1.1.1.312). Catalysed by 2-hydroxy-4-carboxymuconate semialdehyde hemiacetal dehydrogenase: SAR116_0937.
* (1E)-4-Oxobut-1-ene-1,2,4-tricarboxylate => 4-Carboxy-4-hydroxy-2-oxoadipate. 4-Carboxy-4-hydroxy-2-oxoadipate <=> (1E)-4-Oxobut-1-ene-1,2,4-tricarboxylate + H2O (R04478, EC 4.2.1.83). Catalysed by 4-oxalmesaconate hydratase: SAR116_0940.
* 4-Carboxy-4-hydroxy-2-oxoadipate <=> Oxaloacetate + Pyruvate (R00350, EC 4.1.3.17). Catalysed by 4-hydroxy-4-methyl-2-oxoglutarate aldolase: SAR116_2161.
* (1E)-4-Oxobut-1-ene-1,2,4-tricarboxylate <=> (1E,3E)-4-Hydroxybuta-1,3-diene-1,2,4-tricarboxylate (R07839, EC 5.3.2.8). Catalysed by 4-oxalomesaconate tautomerase: SAR116_0938.
* 2-Hydroxy-2-hydropyrone-4,6-dicarboxylate => 2-Pyrone-4,6-dicarboxylate. 2-Hydroxy-2-hydropyrone-4,6-dicarboxylate + NADP+ <=> 2-Pyrone-4,6-dicarboxylate + NADPH + H+ (R04279, EC 1.1.1.312). Catalysed by 2-hydroxy-4-carboxymuconate semialdehyde hemiacetal dehydrogenase: SAR116_0937.
